Organism: Halocynthiibacter styelae. Proteins placed by automatic annotation (unreviewed entries).

Sub-pathway: L-histidine from 5-phospho-alpha-D-ribose 1-diphosphate
Step 1 of 9: ATP phosphoribosyltransferase (EC 2.4.2.17). Genes: H1D41_16860 (A0A8J7J8G8)
  1-(5-phospho-beta-D-ribosyl)-ATP + diphosphate = 5-phospho-alpha-D-ribose 1-diphosphate + ATP [RHEA:18473]
Step 2 of 9: phosphoribosyl-ATP diphosphatase (EC 3.6.1.31). Genes: hisE (H1D41_07110, A0A8J7IVJ8)
  1-(5-phospho-beta-D-ribosyl)-ATP + H2O = 1-(5-phospho-beta-D-ribosyl)-5'-AMP + diphosphate + H(+) [RHEA:22828]
Step 3 of 9: phosphoribosyl-AMP cyclohydrolase (EC 3.5.4.19); phosphoribosyl-ATP diphosphatase (EC 3.6.1.31). Genes: hisI (H1D41_01520, A0A8J7LKC4)
  1-(5-phospho-beta-D-ribosyl)-5'-AMP + H2O = 1-(5-phospho-beta-D-ribosyl)-5-[(5-phospho-beta-D-ribosylamino)methylideneamino]imidazole-4-carboxamide [RHEA:20049]
  1-(5-phospho-beta-D-ribosyl)-ATP + H2O = 1-(5-phospho-beta-D-ribosyl)-5'-AMP + diphosphate + H(+) [RHEA:22828]
Step 4 of 9: 1-(5-phosphoribosyl)-5-[(5-phosphoribosylamino)methylideneamino]imidazole-4-carboxamide isomerase (EC 5.3.1.16). Genes: hisA (H1D41_07090, A0A8J7ICZ4)
  1-(5-phospho-beta-D-ribosyl)-5-[(5-phospho-beta-D-ribosylamino)methylideneamino]imidazole-4-carboxamide = 5-[(5-phospho-1-deoxy-D-ribulos-1-ylimino)methylamino]-1-(5-phospho-beta-D-ribosyl)imidazole-4-carboxamide [RHEA:15469]
Step 5 of 9: imidazole glycerol-phosphate synthase (EC 4.3.2.10). Genes: hisF (H1D41_07105, A0A8J7LPW6)
  5-[(5-phospho-1-deoxy-D-ribulos-1-ylimino)methylamino]-1-(5-phospho-beta-D-ribosyl)imidazole-4-carboxamide + L-glutamine = D-erythro-1-(imidazol-4-yl)glycerol 3-phosphate + 5-amino-1-(5-phospho-beta-D-ribosyl)imidazole-4-carboxamide + L-glutamate + H(+) [RHEA:24793]
Step 5 of 9: imidazole glycerol-phosphate synthase (EC 4.3.2.10); glutaminase (EC 3.5.1.2). Genes: hisH (H1D41_07080, A0A8J7IEC6)
  5-[(5-phospho-1-deoxy-D-ribulos-1-ylimino)methylamino]-1-(5-phospho-beta-D-ribosyl)imidazole-4-carboxamide + L-glutamine = D-erythro-1-(imidazol-4-yl)glycerol 3-phosphate + 5-amino-1-(5-phospho-beta-D-ribosyl)imidazole-4-carboxamide + L-glutamate + H(+) [RHEA:24793]
  L-glutamine + H2O = L-glutamate + NH4(+) [RHEA:15889]
Step 6 of 9: imidazoleglycerol-phosphate dehydratase (EC 4.2.1.19). Genes: hisB (H1D41_07075, A0A8J7LPC9)
  D-erythro-1-(imidazol-4-yl)glycerol 3-phosphate = 3-(imidazol-4-yl)-2-oxopropyl phosphate + H2O [RHEA:11040]
Step 7 of 9: histidinol-phosphate transaminase (EC 2.6.1.9). Genes: hisC (H1D41_07960, A0A8J7LQ01), hisC (H1D41_15795, A0A8J7LR29)
  L-histidinol phosphate + 2-oxoglutarate = 3-(imidazol-4-yl)-2-oxopropyl phosphate + L-glutamate [RHEA:23744]
Step 8 of 9: histidinol-phosphatase (EC 3.1.3.15). Genes: hisN (H1D41_13125, A0A8J7LQN8)
  L-histidinol phosphate + H2O = L-histidinol + phosphate [RHEA:14465]
Step 9 of 9: histidinol dehydrogenase (EC 1.1.1.23). Genes: hisD (H1D41_16330, A0A8J7LR56)
  L-histidinol + 2 NAD(+) + H2O = L-histidine + 2 NADH + 3 H(+) [RHEA:20641]

Pathway: L-histidine biosynthesis (amino-acid biosynthesis) in Halocynthiibacter styelae.
